One subsystem of 7962 (GEMsforTrophicLevels), a genome-scale metabolic model of Cyprinus carpio: 179 reactions and 7 genes (part 2 of 2).

- (13Z)-octadecenoyl-CoA + cholesterol → cholesterol-ester-13-octade + CoA in the endoplasmic reticulum. Acyl Coenzyme A:Cholesterol O-Acyltransferase (EC 2.3.1.26), encoded by LOC109059086 or soat2.
- cholesterol-ester-13-octade + H2O → (13Z)-octadecenoic acid + cholesterol + H+ in the endoplasmic reticulum. Steryl-Ester Acylhydrolase (EC 3.1.1.13), encoded by ENSCCRG00000003048 or ENSCCRG00000003101 or ENSCCRG00000016469 or ENSCCRG00000017387 or ENSCCRG00000025044.
- cholesterol + cis-vaccenoyl-CoA → cholesterol-ester-cis-vac + CoA in the endoplasmic reticulum. Acyl Coenzyme A:Cholesterol O-Acyltransferase (EC 2.3.1.26), encoded by LOC109059086 or soat2.
- cholesterol-ester-cis-vac + H2O → cholesterol + cis-vaccenic acid + H+ in the endoplasmic reticulum. Steryl-Ester Acylhydrolase (EC 3.1.1.13), encoded by ENSCCRG00000003048 or ENSCCRG00000003101 or ENSCCRG00000016469 or ENSCCRG00000017387 or ENSCCRG00000025044.
- cholesterol + oleoyl-CoA → cholesterol-ester-ol + CoA in the endoplasmic reticulum. HMR_3641 (EC 2.3.1.26), encoded by LOC109059086 or soat2. PMID 2760547, 7822296, 9242919.
- cholesterol-ester-ol + H2O → cholesterol + H+ + oleate in the endoplasmic reticulum. HMR_3700 (EC 3.1.1.13), encoded by ENSCCRG00000003048 or ENSCCRG00000003101 or ENSCCRG00000016469 or ENSCCRG00000017387 or ENSCCRG00000025044. PMID 11230747, 8112342.
- (9E)-octadecenoyl-CoA + cholesterol → cholesterol-ester-9-octa + CoA in the endoplasmic reticulum. Acyl Coenzyme A:Cholesterol O-Acyltransferase (EC 2.3.1.26), encoded by LOC109059086 or soat2.
- cholesterol-ester-9-octa + H2O → cholesterol + elaidate + H+ in the endoplasmic reticulum. Steryl-Ester Acylhydrolase (EC 3.1.1.13), encoded by ENSCCRG00000003048 or ENSCCRG00000003101 or ENSCCRG00000016469 or ENSCCRG00000017387 or ENSCCRG00000025044.
- (7Z)-octadecenoyl-CoA + cholesterol → cholesterol-ester-7-octade + CoA in the endoplasmic reticulum. HMR_3643 (EC 2.3.1.26), encoded by LOC109059086 or soat2.
- cholesterol-ester-7-octade + H2O → (7Z)-octadecenoic acid + cholesterol + H+ in the endoplasmic reticulum. HMR_3702 (EC 3.1.1.13), encoded by ENSCCRG00000003048 or ENSCCRG00000003101 or ENSCCRG00000016469 or ENSCCRG00000017387 or ENSCCRG00000025044.
- (6Z,9Z)-octadecadienoyl-CoA + cholesterol → cholesterol-ester-6,9-octa + CoA in the endoplasmic reticulum. Acyl Coenzyme A:Cholesterol O-Acyltransferase (EC 2.3.1.26), encoded by LOC109059086 or soat2.
- cholesterol-ester-6,9-octa + H2O → (6Z,9Z)-octadecadienoic acid + cholesterol + H+ in the endoplasmic reticulum. Steryl-Ester Acylhydrolase (EC 3.1.1.13), encoded by ENSCCRG00000003048 or ENSCCRG00000003101 or ENSCCRG00000016469 or ENSCCRG00000017387 or ENSCCRG00000025044.
- cholesterol + nonadecanoyl-CoA → cholesterol-ester-nanode + CoA in the endoplasmic reticulum. Acyl Coenzyme A:Cholesterol O-Acyltransferase (EC 2.3.1.26), encoded by LOC109059086 or soat2.
- cholesterol-ester-nanode + H2O → cholesterol + H+ + nonadecylic acid in the endoplasmic reticulum. Steryl-Ester Acylhydrolase (EC 3.1.1.13), encoded by ENSCCRG00000003048 or ENSCCRG00000003101 or ENSCCRG00000016469 or ENSCCRG00000017387 or ENSCCRG00000025044.
- cholesterol + eicosanoyl-CoA → cholesterol-ester-eico + CoA in the endoplasmic reticulum. Acyl Coenzyme A:Cholesterol O-Acyltransferase (EC 2.3.1.26), encoded by LOC109059086 or soat2.
- cholesterol-ester-eico + H2O → cholesterol + eicosanoate + H+ in the endoplasmic reticulum. Steryl-Ester Acylhydrolase (EC 3.1.1.13), encoded by ENSCCRG00000003048 or ENSCCRG00000003101 or ENSCCRG00000016469 or ENSCCRG00000017387 or ENSCCRG00000025044.
- (13Z)-eicosenoyl-CoA + cholesterol → cholesterol-ester-13-eicose + CoA in the endoplasmic reticulum. Acyl Coenzyme A:Cholesterol O-Acyltransferase (EC 2.3.1.26), encoded by LOC109059086 or soat2.
- cholesterol-ester-13-eicose + H2O → (13Z)-eicosenoic acid + cholesterol + H+ in the endoplasmic reticulum. Steryl-Ester Acylhydrolase (EC 3.1.1.13), encoded by ENSCCRG00000003048 or ENSCCRG00000003101 or ENSCCRG00000016469 or ENSCCRG00000017387 or ENSCCRG00000025044.
- (11Z)-eicosenoyl-CoA + cholesterol → cholesterol-ester-11-eico + CoA in the endoplasmic reticulum. Acyl Coenzyme A:Cholesterol O-Acyltransferase (EC 2.3.1.26), encoded by LOC109059086 or soat2.
- cholesterol-ester-11-eico + H2O → cholesterol + cis-gondoic acid + H+ in the endoplasmic reticulum. Steryl-Ester Acylhydrolase (EC 3.1.1.13), encoded by ENSCCRG00000003048 or ENSCCRG00000003101 or ENSCCRG00000016469 or ENSCCRG00000017387 or ENSCCRG00000025044.
- 9-eicosenoyl-CoA + cholesterol → cholesterol-ester-9-eicose + CoA in the endoplasmic reticulum. Acyl Coenzyme A:Cholesterol O-Acyltransferase (EC 2.3.1.26), encoded by LOC109059086 or soat2.
- cholesterol-ester-9-eicose + H2O → 9-eicosenoic acid + cholesterol + H+ in the endoplasmic reticulum. Steryl-Ester Acylhydrolase (EC 3.1.1.13), encoded by ENSCCRG00000003048 or ENSCCRG00000003101 or ENSCCRG00000016469 or ENSCCRG00000017387 or ENSCCRG00000025044.
- (8Z,11Z)-eicosadienoyl-CoA + cholesterol → cholesterol-ester-8,11-eico + CoA in the endoplasmic reticulum. Acyl Coenzyme A:Cholesterol O-Acyltransferase (EC 2.3.1.26), encoded by LOC109059086 or soat2.
- cholesterol-ester-8,11-eico + H2O → 8,11-eicosadienoic acid + cholesterol + H+ in the endoplasmic reticulum. Steryl-Ester Acylhydrolase (EC 3.1.1.13), encoded by ENSCCRG00000003048 or ENSCCRG00000003101 or ENSCCRG00000016469 or ENSCCRG00000017387 or ENSCCRG00000025044.
- (5Z,8Z,11Z)-eicosatrienoyl-CoA + cholesterol → cholesterol-ester-5,8,11-eico + CoA in the endoplasmic reticulum. Acyl Coenzyme A:Cholesterol O-Acyltransferase (EC 2.3.1.26), encoded by LOC109059086 or soat2.
- cholesterol-ester-5,8,11-eico + H2O → cholesterol + H+ + mead acid in the endoplasmic reticulum. Steryl-Ester Acylhydrolase (EC 3.1.1.13), encoded by ENSCCRG00000003048 or ENSCCRG00000003101 or ENSCCRG00000016469 or ENSCCRG00000017387 or ENSCCRG00000025044.
- cholesterol + heneicosanoyl-CoA → cholesterol-ester-heneico + CoA in the endoplasmic reticulum. Acyl Coenzyme A:Cholesterol O-Acyltransferase (EC 2.3.1.26), encoded by LOC109059086 or soat2.
- cholesterol-ester-heneico + H2O → cholesterol + H+ + henicosanoic acid in the endoplasmic reticulum. Steryl-Ester Acylhydrolase (EC 3.1.1.13), encoded by ENSCCRG00000003048 or ENSCCRG00000003101 or ENSCCRG00000016469 or ENSCCRG00000017387 or ENSCCRG00000025044.
- cholesterol + docosanoyl-CoA → cholesterol-ester-docosa + CoA in the endoplasmic reticulum. Acyl Coenzyme A:Cholesterol O-Acyltransferase (EC 2.3.1.26), encoded by LOC109059086 or soat2.
- cholesterol-ester-docosa + H2O → behenic acid + cholesterol + H+ in the endoplasmic reticulum. Steryl-Ester Acylhydrolase (EC 3.1.1.13), encoded by ENSCCRG00000003048 or ENSCCRG00000003101 or ENSCCRG00000016469 or ENSCCRG00000017387 or ENSCCRG00000025044.
- (13Z)-docosenoyl-CoA + cholesterol → cholesterol-ester-13-docose + CoA in the endoplasmic reticulum. Acyl Coenzyme A:Cholesterol O-Acyltransferase (EC 2.3.1.26), encoded by LOC109059086 or soat2.
- cholesterol-ester-13-docose + H2O → cholesterol + cis-erucic acid + H+ in the endoplasmic reticulum. Steryl-Ester Acylhydrolase (EC 3.1.1.13), encoded by ENSCCRG00000003048 or ENSCCRG00000003101 or ENSCCRG00000016469 or ENSCCRG00000017387 or ENSCCRG00000025044.
- (11Z)-docosenoyl-CoA + cholesterol → cholesterol-ester-11-docose + CoA in the endoplasmic reticulum. Acyl Coenzyme A:Cholesterol O-Acyltransferase (EC 2.3.1.26), encoded by LOC109059086 or soat2.
- cholesterol-ester-11-docose + H2O → cholesterol + cis-cetoleic acid + H+ in the endoplasmic reticulum. Steryl-Ester Acylhydrolase (EC 3.1.1.13), encoded by ENSCCRG00000003048 or ENSCCRG00000003101 or ENSCCRG00000016469 or ENSCCRG00000017387 or ENSCCRG00000025044.
- cholesterol + tricosanoyl-CoA → cholesterol-ester-trico + CoA in the endoplasmic reticulum. Acyl Coenzyme A:Cholesterol O-Acyltransferase (EC 2.3.1.26), encoded by LOC109059086 or soat2.
- cholesterol-ester-trico + H2O → cholesterol + H+ + tricosanoic acid in the endoplasmic reticulum. Steryl-Ester Acylhydrolase (EC 3.1.1.13), encoded by ENSCCRG00000003048 or ENSCCRG00000003101 or ENSCCRG00000016469 or ENSCCRG00000017387 or ENSCCRG00000025044.
- cholesterol + tetracosanoyl-CoA → cholesterol-ester-tetraco + CoA in the endoplasmic reticulum. Acyl Coenzyme A:Cholesterol O-Acyltransferase (EC 2.3.1.26), encoded by LOC109059086 or soat2.
- cholesterol-ester-tetraco + H2O → cholesterol + H+ + lignocerate in the endoplasmic reticulum. Steryl-Ester Acylhydrolase (EC 3.1.1.13), encoded by ENSCCRG00000003048 or ENSCCRG00000003101 or ENSCCRG00000016469 or ENSCCRG00000017387 or ENSCCRG00000025044.
- (15Z)-tetracosenoyl-CoA + cholesterol → cholesterol-ester-15-tetra + CoA in the endoplasmic reticulum. Acyl Coenzyme A:Cholesterol O-Acyltransferase (EC 2.3.1.26), encoded by LOC109059086 or soat2.
- cholesterol-ester-15-tetra + H2O → cholesterol + H+ + nervonic acid in the endoplasmic reticulum. Steryl-Ester Acylhydrolase (EC 3.1.1.13), encoded by ENSCCRG00000003048 or ENSCCRG00000003101 or ENSCCRG00000016469 or ENSCCRG00000017387 or ENSCCRG00000025044.
- cholesterol + hexacosanoyl-CoA → cholesterol-ester-hexacosa + CoA in the endoplasmic reticulum. Acyl Coenzyme A:Cholesterol O-Acyltransferase (EC 2.3.1.26), encoded by LOC109059086 or soat2.
- cholesterol-ester-hexacosa + H2O → cerotic acid + cholesterol + H+ in the endoplasmic reticulum. Steryl-Ester Acylhydrolase (EC 3.1.1.13), encoded by ENSCCRG00000003048 or ENSCCRG00000003101 or ENSCCRG00000016469 or ENSCCRG00000017387 or ENSCCRG00000025044.
- cholesterol + hexacosenoyl-CoA → cholesterol-ester-hexecose + CoA in the endoplasmic reticulum. Acyl Coenzyme A:Cholesterol O-Acyltransferase (EC 2.3.1.26), encoded by LOC109059086 or soat2.
- cholesterol-ester-hexecose + H2O → cholesterol + H+ + ximenic acid in the endoplasmic reticulum. Steryl-Ester Acylhydrolase (EC 3.1.1.13), encoded by ENSCCRG00000003048 or ENSCCRG00000003101 or ENSCCRG00000016469 or ENSCCRG00000017387 or ENSCCRG00000025044.
- cholesterol + linolenoyl-CoA → cholesterol-ester-linolen + CoA in the endoplasmic reticulum. HMR_3661 (EC 2.3.1.26), encoded by LOC109059086 or soat2. PMID 2760547, 7822296, 9242919.
- cholesterol-ester-linolen + H2O → cholesterol + H+ + linolenate in the endoplasmic reticulum. HMR_3720 (EC 3.1.1.13), encoded by ENSCCRG00000003048 or ENSCCRG00000003101 or ENSCCRG00000016469 or ENSCCRG00000017387 or ENSCCRG00000025044. PMID 11230747, 8112342.
- (6Z,9Z,12Z,15Z)-octadecatetraenoyl-CoA + cholesterol → cholesterol-ester-6,9,12,15-octa + CoA in the endoplasmic reticulum. Acyl Coenzyme A:Cholesterol O-Acyltransferase (EC 2.3.1.26), encoded by LOC109059086 or soat2.
- cholesterol-ester-6,9,12,15-octa + H2O → cholesterol + H+ + stearidonic acid in the endoplasmic reticulum. Steryl-Ester Acylhydrolase (EC 3.1.1.13), encoded by ENSCCRG00000003048 or ENSCCRG00000003101 or ENSCCRG00000016469 or ENSCCRG00000017387 or ENSCCRG00000025044.
- (8Z,11Z,14Z,17Z)-eicosatetraenoyl-CoA + cholesterol → cholesterol-ester-8,11,14,17-eico + CoA in the endoplasmic reticulum. Acyl Coenzyme A:Cholesterol O-Acyltransferase (EC 2.3.1.26), encoded by LOC109059086 or soat2.
- cholesterol-ester-8,11,14,17-eico + H2O → cholesterol + H+ + omega-3-arachidonic acid in the endoplasmic reticulum. Steryl-Ester Acylhydrolase (EC 3.1.1.13), encoded by ENSCCRG00000003048 or ENSCCRG00000003101 or ENSCCRG00000016469 or ENSCCRG00000017387 or ENSCCRG00000025044.
- (5Z,8Z,11Z,14Z,17Z)-eicosapentaenoyl-CoA + cholesterol → cholesterol-ester-5,8,11,14,17-eico + CoA in the endoplasmic reticulum. Acyl Coenzyme A:Cholesterol O-Acyltransferase (EC 2.3.1.26), encoded by LOC109059086 or soat2.
- cholesterol-ester-5,8,11,14,17-eico + H2O → cholesterol + EPA + H+ in the endoplasmic reticulum. Steryl-Ester Acylhydrolase (EC 3.1.1.13), encoded by ENSCCRG00000003048 or ENSCCRG00000003101 or ENSCCRG00000016469 or ENSCCRG00000017387 or ENSCCRG00000025044.
- (7Z,10Z,13Z,16Z,19Z)-docosapentaenoyl-CoA + cholesterol → cholesterol-ester-7,10,13,16,19-docosa + CoA in the endoplasmic reticulum. Acyl Coenzyme A:Cholesterol O-Acyltransferase (EC 2.3.1.26), encoded by LOC109059086 or soat2.
- cholesterol-ester-7,10,13,16,19-docosa + H2O → cholesterol + DPA + H+ in the endoplasmic reticulum. Steryl-Ester Acylhydrolase (EC 3.1.1.13), encoded by ENSCCRG00000003048 or ENSCCRG00000003101 or ENSCCRG00000016469 or ENSCCRG00000017387 or ENSCCRG00000025044.
- (9Z,12Z,15Z,18Z,21Z)-tetracosapentaenoyl-CoA + cholesterol → cholesterol-ester-9,12,15,18,21-tetra + CoA in the endoplasmic reticulum. Acyl Coenzyme A:Cholesterol O-Acyltransferase (EC 2.3.1.26), encoded by LOC109059086 or soat2.
- cholesterol-ester-9,12,15,18,21-tetra + H2O → (9Z,12Z,15Z,18Z,21Z)-TPA + cholesterol + H+ in the endoplasmic reticulum. Steryl-Ester Acylhydrolase (EC 3.1.1.13), encoded by ENSCCRG00000003048 or ENSCCRG00000003101 or ENSCCRG00000016469 or ENSCCRG00000017387 or ENSCCRG00000025044.
- (6Z,9Z,12Z,15Z,18Z,21Z)-tetracosahexaenoyl-CoA + cholesterol → cholesterol-ester-6,9,12,15,18,21-tetra + CoA in the endoplasmic reticulum. Acyl Coenzyme A:Cholesterol O-Acyltransferase (EC 2.3.1.26), encoded by LOC109059086 or soat2.
- cholesterol-ester-6,9,12,15,18,21-tetra + H2O → (6Z,9Z,12Z,15Z,18Z,21Z)-THA + cholesterol + H+ in the endoplasmic reticulum. Steryl-Ester Acylhydrolase (EC 3.1.1.13), encoded by ENSCCRG00000003048 or ENSCCRG00000003101 or ENSCCRG00000016469 or ENSCCRG00000017387 or ENSCCRG00000025044.
- (4Z,7Z,10Z,13Z,16Z,19Z)-docosahexaenoyl-CoA + cholesterol → cholesterol-ester-4,7,10,13,16,19-doco + CoA in the endoplasmic reticulum. Acyl Coenzyme A:Cholesterol O-Acyltransferase (EC 2.3.1.26), encoded by LOC109059086 or soat2.
- cholesterol-ester-4,7,10,13,16,19-doco + H2O → cholesterol + DHA + H+ in the endoplasmic reticulum. Steryl-Ester Acylhydrolase (EC 3.1.1.13), encoded by ENSCCRG00000003048 or ENSCCRG00000003101 or ENSCCRG00000016469 or ENSCCRG00000017387 or ENSCCRG00000025044.
- (11Z,14Z,17Z)-eicosatrienoyl-CoA + cholesterol → cholesterol-ester-11,14,17-eico + CoA in the endoplasmic reticulum. Acyl Coenzyme A:Cholesterol O-Acyltransferase (EC 2.3.1.26), encoded by LOC109059086 or soat2.
- cholesterol-ester-11,14,17-eico + H2O → (11Z,14Z,17Z)-eicosatrienoic acid + cholesterol + H+ in the endoplasmic reticulum. Steryl-Ester Acylhydrolase (EC 3.1.1.13), encoded by ENSCCRG00000003048 or ENSCCRG00000003101 or ENSCCRG00000016469 or ENSCCRG00000017387 or ENSCCRG00000025044.
- 13,16,19-docosatrienoyl-CoA + cholesterol → cholesterol-ester-13,16,19-doco + CoA in the endoplasmic reticulum. Acyl Coenzyme A:Cholesterol O-Acyltransferase (EC 2.3.1.26), encoded by LOC109059086 or soat2.
- cholesterol-ester-13,16,19-doco + H2O → 13,16,19-docosatrienoic acid + cholesterol + H+ in the endoplasmic reticulum. Steryl-Ester Acylhydrolase (EC 3.1.1.13), encoded by ENSCCRG00000003048 or ENSCCRG00000003101 or ENSCCRG00000016469 or ENSCCRG00000017387 or ENSCCRG00000025044.
- 10,13,16,19-docosatetraenoyl-CoA + cholesterol → cholesterol-ester-10,13,16,19-docosa + CoA in the endoplasmic reticulum. HMR_3671 (EC 2.3.1.26), encoded by LOC109059086 or soat2.
- 12,15,18,21-tetracosatetraenoyl-CoA + cholesterol → cholesterol-ester-12,15,18,21-tetracosa + CoA in the endoplasmic reticulum. HMR_3672 (EC 2.3.1.26), encoded by LOC109059086 or soat2.
- cholesterol-ester-12,15,18,21-tetracosa + H2O → 12,15,18,21-tetracosatetraenoic acid + cholesterol + H+ in the endoplasmic reticulum. HMR_3731 (EC 3.1.1.13), encoded by ENSCCRG00000003048 or ENSCCRG00000003101 or ENSCCRG00000016469 or ENSCCRG00000017387 or ENSCCRG00000025044.
- cholesterol + linoleoyl-CoA → cholesterol-ester-lin + CoA in the endoplasmic reticulum. HMR_3673 (EC 2.3.1.26), encoded by LOC109059086 or soat2. PMID 2760547, 7822296, 9242919.
- cholesterol-ester-lin + H2O → cholesterol + H+ + linoleate in the endoplasmic reticulum. HMR_3732 (EC 3.1.1.13), encoded by ENSCCRG00000003048 or ENSCCRG00000003101 or ENSCCRG00000016469 or ENSCCRG00000017387 or ENSCCRG00000025044. PMID 11230747, 8112342.
- cholesterol + gamma-linolenoyl-CoA → cholesterol-ester-gamma-lin + CoA in the endoplasmic reticulum. HMR_3674 (EC 2.3.1.26), encoded by LOC109059086 or soat2. PMID 2760547, 7822296, 9242919.
- cholesterol-ester-gamma-lin + H2O → cholesterol + gamma-linolenate + H+ in the endoplasmic reticulum. HMR_3733 (EC 3.1.1.13), encoded by ENSCCRG00000003048 or ENSCCRG00000003101 or ENSCCRG00000016469 or ENSCCRG00000017387 or ENSCCRG00000025044. PMID 11230747, 8112342.
- cholesterol + dihomo-gamma-linolenoyl-CoA → cholesterol-ester-dihomo-gamma + CoA in the endoplasmic reticulum. Acyl Coenzyme A:Cholesterol O-Acyltransferase (EC 2.3.1.26), encoded by LOC109059086 or soat2.
- cholesterol-ester-dihomo-gamma + H2O → cholesterol + dihomo-gamma-linolenate + H+ in the endoplasmic reticulum. Steryl-Ester Acylhydrolase (EC 3.1.1.13), encoded by ENSCCRG00000003048 or ENSCCRG00000003101 or ENSCCRG00000016469 or ENSCCRG00000017387 or ENSCCRG00000025044.
- arachidonyl-CoA + cholesterol → cholesterol-ester-arach + CoA in the endoplasmic reticulum. HMR_3676 (EC 2.3.1.26), encoded by LOC109059086 or soat2. PMID 2760547, 7822296, 9242919.
- cholesterol-ester-arach + H2O → arachidonate + cholesterol + H+ in the endoplasmic reticulum. HMR_3735 (EC 3.1.1.13), encoded by ENSCCRG00000003048 or ENSCCRG00000003101 or ENSCCRG00000016469 or ENSCCRG00000017387 or ENSCCRG00000025044. PMID 11230747, 8112342.
- (7Z,10Z,13Z,16Z)-docosatetraenoyl-CoA + cholesterol → cholesterol-ester-7,10,13,16-docosa + CoA in the endoplasmic reticulum. Acyl Coenzyme A:Cholesterol O-Acyltransferase (EC 2.3.1.26), encoded by LOC109059086 or soat2.
- cholesterol-ester-7,10,13,16-docosa + H2O → adrenic acid + cholesterol + H+ in the endoplasmic reticulum. Steryl-Ester Acylhydrolase (EC 3.1.1.13), encoded by ENSCCRG00000003048 or ENSCCRG00000003101 or ENSCCRG00000016469 or ENSCCRG00000017387 or ENSCCRG00000025044.
- (9Z,12Z,15Z,18Z)-tetracosatetraenoyl-CoA + cholesterol → cholesterol-ester-9,12,15,18-tetraco + CoA in the endoplasmic reticulum. Acyl Coenzyme A:Cholesterol O-Acyltransferase (EC 2.3.1.26), encoded by LOC109059086 or soat2.
- cholesterol-ester-9,12,15,18-tetraco + H2O → (9Z,12Z,15Z,18Z)-TTA + cholesterol + H+ in the endoplasmic reticulum. Steryl-Ester Acylhydrolase (EC 3.1.1.13), encoded by ENSCCRG00000003048 or ENSCCRG00000003101 or ENSCCRG00000016469 or ENSCCRG00000017387 or ENSCCRG00000025044.
- (6Z,9Z,12Z,15Z,18Z)-tetracosapentaenoyl-CoA + cholesterol → cholesterol-ester-6,9,12,15,18-tetraco + CoA in the endoplasmic reticulum. Acyl Coenzyme A:Cholesterol O-Acyltransferase (EC 2.3.1.26), encoded by LOC109059086 or soat2.
- cholesterol-ester-6,9,12,15,18-tetraco + H2O → (6Z,9Z,12Z,15Z,18Z)-TPA + cholesterol + H+ in the endoplasmic reticulum. Steryl-Ester Acylhydrolase (EC 3.1.1.13), encoded by ENSCCRG00000003048 or ENSCCRG00000003101 or ENSCCRG00000016469 or ENSCCRG00000017387 or ENSCCRG00000025044.
- (4Z,7Z,10Z,13Z,16Z)-docosapentaenoyl-CoA + cholesterol → cholesterol-ester-4,7,10,13,16-docosa + CoA in the endoplasmic reticulum. Acyl Coenzyme A:Cholesterol O-Acyltransferase (EC 2.3.1.26), encoded by LOC109059086 or soat2.
- cholesterol-ester-4,7,10,13,16-docosa + H2O → (4Z,7Z,10Z,13Z,16Z)-DPA + cholesterol + H+ in the endoplasmic reticulum. Steryl-Ester Acylhydrolase (EC 3.1.1.13), encoded by ENSCCRG00000003048 or ENSCCRG00000003101 or ENSCCRG00000016469 or ENSCCRG00000017387 or ENSCCRG00000025044.
- (11Z,14Z)-eicosadienoyl-CoA + cholesterol → cholesterol-ester-11,14-eicosa + CoA in the endoplasmic reticulum. Acyl Coenzyme A:Cholesterol O-Acyltransferase (EC 2.3.1.26), encoded by LOC109059086 or soat2.
- cholesterol-ester-11,14-eicosa + H2O → (11Z,14Z)-eicosadienoic acid + cholesterol + H+ in the endoplasmic reticulum. Steryl-Ester Acylhydrolase (EC 3.1.1.13), encoded by ENSCCRG00000003048 or ENSCCRG00000003101 or ENSCCRG00000016469 or ENSCCRG00000017387 or ENSCCRG00000025044.
- (13Z,16Z)-docosadienoyl-CoA + cholesterol → cholesterol-ester-13,16-docosa + CoA in the endoplasmic reticulum. Acyl Coenzyme A:Cholesterol O-Acyltransferase (EC 2.3.1.26), encoded by LOC109059086 or soat2.
- cholesterol-ester-13,16-docosa + H2O → (13Z,16Z)-docosadienoic acid + cholesterol + H+ in the endoplasmic reticulum. Steryl-Ester Acylhydrolase (EC 3.1.1.13), encoded by ENSCCRG00000003048 or ENSCCRG00000003101 or ENSCCRG00000016469 or ENSCCRG00000017387 or ENSCCRG00000025044.
- 10,13,16-docosatrienoyl-CoA + cholesterol → cholesterol-ester-10,13,16-docosa + CoA in the endoplasmic reticulum. HMR_3683 (EC 2.3.1.26), encoded by LOC109059086 or soat2.
- cholesterol-ester-10,13,16-docosa + H2O → 10,13,16-docosatriynoic acid + cholesterol + H+ in the endoplasmic reticulum. HMR_3742 (EC 3.1.1.13), encoded by ENSCCRG00000003048 or ENSCCRG00000003101 or ENSCCRG00000016469 or ENSCCRG00000017387 or ENSCCRG00000025044.
- cholesterol-ester-tridec + H2O → cholesterol + H+ + tridecylic acid in the lysosome. HMR_3539 (EC 3.1.1.13), encoded by ENSCCRG00000003048 or ENSCCRG00000003101 or ENSCCRG00000016469 or ENSCCRG00000017387 or ENSCCRG00000025044.
- cholesterol-ester-penta + H2O → cholesterol + H+ + pentadecylic acid in the lysosome. HMR_3544 (EC 3.1.1.13), encoded by ENSCCRG00000003048 or ENSCCRG00000003101 or ENSCCRG00000016469 or ENSCCRG00000017387 or ENSCCRG00000025044.
- cholesterol-ester-palm + H2O → cholesterol + H+ + palmitate in the lysosome. HMR_3545 (EC 3.1.1.13), encoded by ENSCCRG00000003048 or ENSCCRG00000003101 or ENSCCRG00000016469 or ENSCCRG00000017387 or ENSCCRG00000025044. PMID 11230747, 8112342.
- cholesterol-ester-palmn + H2O → cholesterol + H+ + palmitolate in the lysosome. HMR_3547 (EC 3.1.1.13), encoded by ENSCCRG00000003048 or ENSCCRG00000003101 or ENSCCRG00000016469 or ENSCCRG00000017387 or ENSCCRG00000025044.
- cholesterol-ester-stea + H2O → cholesterol + H+ + stearate in the lysosome. HMR_3551 (EC 3.1.1.13), encoded by ENSCCRG00000003048 or ENSCCRG00000003101 or ENSCCRG00000016469 or ENSCCRG00000017387 or ENSCCRG00000025044. PMID 11230747, 8112342.
- cholesterol-ester-ol + H2O → cholesterol + H+ + oleate in the lysosome. HMR_3552 (EC 3.1.1.13), encoded by ENSCCRG00000003048 or ENSCCRG00000003101 or ENSCCRG00000016469 or ENSCCRG00000017387 or ENSCCRG00000025044. PMID 11230747, 8112342.
- cholesterol-ester-nanode + H2O → cholesterol + H+ + nonadecylic acid in the lysosome. HMR_3558 (EC 3.1.1.13), encoded by ENSCCRG00000003048 or ENSCCRG00000003101 or ENSCCRG00000016469 or ENSCCRG00000017387 or ENSCCRG00000025044.
- cholesterol-ester-trico + H2O → cholesterol + H+ + tricosanoic acid in the lysosome. HMR_3569 (EC 3.1.1.13), encoded by ENSCCRG00000003048 or ENSCCRG00000003101 or ENSCCRG00000016469 or ENSCCRG00000017387 or ENSCCRG00000025044.
- cholesterol-ester-tetraco + H2O → cholesterol + H+ + lignocerate in the lysosome. HMR_3570 (EC 3.1.1.13), encoded by ENSCCRG00000003048 or ENSCCRG00000003101 or ENSCCRG00000016469 or ENSCCRG00000017387 or ENSCCRG00000025044.

Subsystem: Formation and hydrolysis of cholesterol esters